Organism: Frieseomelitta varia. Proteins placed by automatic annotation (unreviewed entries).

Member: protein xylosyltransferase (EC 2.4.2.26). Genes: E2986_06506 (A0A833RWG4)
  L-seryl-[protein] + UDP-alpha-D-xylose = 3-O-(beta-D-xylosyl)-L-seryl-[protein] + UDP + H(+) [RHEA:50192]
Other members. Genes: E2986_01143 (A0A833VR21)

Pathway: heparan sulfate biosynthesis (glycan metabolism) in Frieseomelitta varia.
